S-adenosylmethioninamine biosynthesis in Oceanobacillus piezotolerans

Class: Amine and polyamine biosynthesis. Proteins placed by automatic annotation (unreviewed entries).

Sub-pathway: S-adenosylmethioninamine from S-adenosyl-L-methionine
Step 1 of 1: adenosylmethionine decarboxylase (EC 4.1.1.50). Genes: speH (D8M04_01035, A0A498D9V6)
  S-adenosyl-L-methionine + H(+) = S-adenosyl 3-(methylsulfanyl)propylamine + CO2 [RHEA:15981]
